A KEGG organism pathway
Organism: Vulpes lagopus (Arctic fox) (Eukaryotes > Animals > Mammals > Carnivora)
Projected from a reference pathway through KEGG orthologs, so not all of it need apply to this organism.

Reaction sequence 1
1. [Protein]-L-serine + UDP-N-acetyl-D-galactosamine => Tn antigen. UDP-N-acetyl-D-galactosamine + [Protein]-L-serine <=> UDP + Tn antigen (R05907, EC 2.4.1.41). Catalysed by polypeptide N-acetylgalactosaminyltransferase: GALNT13 (121471395), GALNT5 (121471858), GALNT3 (121472365), GALNT9 (121475229), GALNT18 (121476309), GALNT15 (121478593), GALNT8 (121480102), GALNT6 (121480146), GALNT4 (121480986), GALNT2 (121486612), GALNT1 (121487299), GALNT10 (121487561), GALNT17 (121487912), GALNT11 (121489167), GALNTL5 (121490000), GALNT14 (121491246), GALNT16 (121493593), GALNT12 (121496174), GALNT7 (121497403), GALNTL6 (121497466).
2. Tn antigen => Thomsen-Friedenreich antigen. UDP-D-galactose + Tn antigen <=> UDP + Thomsen-Friedenreich antigen (R05908, EC 2.4.1.122). Catalysed by glycoprotein-N-acetylgalactosamine 3-beta-galactosyltransferase: C1GALT1 (121474443); C1GALT1-specific chaperone 1: C1GALT1C1 (121483271), C1GALT1C1L (121490911).
3. Thomsen-Friedenreich antigen => (Gal)1 (GalNAc)1 (GlcNAc)1 (Ser/Thr)1. UDP-N-acetyl-D-glucosamine + Thomsen-Friedenreich antigen <=> UDP + G00025 (R05912, EC 2.4.1.102). Catalysed by beta-1,3-galactosyl-O-glycosyl-glycoprotein beta-1,6-N-acetylglucosaminyltransferase: GCNT1 (121485845); N-acetylglucosaminyltransferase 3, mucin type: GCNT3 (121484565); beta-1,6-N-acetylglucosaminyltransferase 4: GCNT4 (121489195).
4. From the product of step 1: Tn antigen => (GalNAc)1 (GlcNAc)1 (Ser/Thr)1. UDP-N-acetyl-D-glucosamine + Tn antigen <=> UDP + G00028 (R05909, EC 2.4.1.147). Catalysed by acetylgalactosaminyl-O-glycosyl-glycoprotein beta-1,3-N-acetylglucosaminyltransferase: B3GNT6 (121476367).
5. (GalNAc)1 (GlcNAc)1 (Ser/Thr)1 => (GalNAc)1 (GlcNAc)2 (Ser/Thr)1. UDP-N-acetyl-D-glucosamine + G00028 <=> UDP + G00029 (R05915, EC 2.4.1.148). Catalysed by N-acetylglucosaminyltransferase 3, mucin type: GCNT3.
6. From the product of step 1: Tn antigen => (GalNAc)1 (GlcNAc)1 (Ser/Thr)1. UDP-N-acetyl-D-glucosamine + Tn antigen <=> UDP + G00031 (R05910, EC 2.4.1.102). Catalysed by beta-1,3-galactosyl-O-glycosyl-glycoprotein beta-1,6-N-acetylglucosaminyltransferase: GCNT1.

Further reactions
Tn antigen => Sialyl-Tn antigen. CMP-N-acetylneuraminate + Tn antigen <=> CMP + Sialyl-Tn antigen (R05911, EC 2.4.3.3). Catalysed by alpha-N-acetylgalactosaminide alpha-2,6-sialyltransferase (sialyltransferase 7A): ST6GALNAC1 (121473474).
Thomsen-Friedenreich antigen => Sialyl T antigen. CMP-N-acetylneuraminate + Thomsen-Friedenreich antigen <=> CMP + Sialyl T antigen (R05913, EC 2.4.3.4). Catalysed by beta-galactoside alpha-2,3-sialyltransferase (sialyltransferase 4A): ST3GAL1 (121499124); beta-galactoside alpha-2,3-sialyltransferase (sialyltransferase 4B): ST3GAL2 (121499843).
Sialyl T antigen => (Gal)1 (GalNAc)1 (Neu5Ac)2 (Ser/Thr)1. CMP-N-acetylneuraminate + Sialyl T antigen <=> CMP + G00027 (R05914, EC 2.4.3.3, 2.4.3.7). Catalysed by N-acetylgalactosaminide alpha-2,6-sialyltransferase (sialyltransferase 7C): ST6GALNAC3 (121486464); N-acetylgalactosaminide alpha-2,6-sialyltransferase (sialyltransferase 7D): ST6GALNAC4 (121473947); alpha-N-acetylgalactosaminide alpha-2,6-sialyltransferase (sialyltransferase 7A): ST6GALNAC1; alpha-N-acetylgalactosaminide alpha-2,6-sialyltransferase (sialyltransferase 7B): ST6GALNAC2 (121473747).
Thomsen-Friedenreich antigen => (Gal)1 (GalNAc)1 (Neu5Ac)1 (Ser/Thr)1. CMP-N-acetylneuraminate + Thomsen-Friedenreich antigen <=> CMP + G10794 (R12704, EC 2.4.3.3). Catalysed by alpha-N-acetylgalactosaminide alpha-2,6-sialyltransferase (sialyltransferase 7A): ST6GALNAC1; alpha-N-acetylgalactosaminide alpha-2,6-sialyltransferase (sialyltransferase 7B): ST6GALNAC2.
Thomsen-Friedenreich antigen => (Gal)1 (GalNAc)1 (GlcNAc)1 (Ser/Thr)1. UDP-N-acetyl-D-glucosamine + Thomsen-Friedenreich antigen <=> UDP + G13153 (R12705). Catalysed by beta-1,3-N-acetylglucosaminyltransferase 3: B3GNT3 (121494311).
(GalNAc)1 (GlcNAc)1 (Ser/Thr)1 => (Gal)1 (GalNAc)1 (GlcNAc)1 (Ser/Thr)1. UDP-D-galactose + G00031 <=> UDP + G00032 (R07628, EC 2.4.1.-). Catalysed by beta-1,4-galactosyltransferase 5: B4GALT5 (121478017).

The pathway described above: Mucin type O-glycan biosynthesis - Vulpes lagopus (Arctic fox)
KEGG pathway vlg00512
Class: Metabolism > Glycan biosynthesis and metabolism

O-glycans are a class of glycans that modify serine or threonine residues of proteins. Biosynthesis of O-glycans starts from the transfer of N-acetylgalactosamine (GalNAc) to serine or threonine. The first GalNAc may be extended with sugars including galactose, N-acetylglucosamine, fucose, or sialic acid, but not mannose, glucose, or xylose. Depending on the sugars added, there are four common O-glycan core structures, cores 1 through 4, and an additional four, cores 5 though 8. Mucins are highly O-glycosylated glycoproteins ubiquitous in mucous secretions on cell surfaces and in body fluids. Mucin O-glycans can be branched, and many sugars or groups of sugars are antigenic. Important modifications of mucin O-glycans include O-acetylation of sialic acid and O-sulfation of galactose and N-acetylglucosamine.

Modules complete in this genome
O-glycan biosynthesis, mucin type core (M00056)
